Organism: Lonchura striata. Proteins placed by automatic annotation (unreviewed entries).

Member: tetrahydrofolate synthase (EC 6.3.2.17). Genes: FPGS (RLOC_00002624, A0A218V180)
  (6S)-5,6,7,8-tetrahydrofolyl-(gamma-L-Glu)(n) + L-glutamate + ATP = (6S)-5,6,7,8-tetrahydrofolyl-(gamma-L-Glu)(n+1) + ADP + phosphate + H(+) [RHEA:10580]

Pathway: tetrahydrofolylpolyglutamate biosynthesis (cofactor biosynthesis) in Lonchura striata.
